One subsystem of KBase model GCF_000284235.1, a genome-scale metabolic model of Arcobacter sp. L: 11 reactions and 12 genes.
The model file names no subsystems; reactions are grouped by the subsystem or pathway that their identifiers have in BiGG, VMH, KEGG or MetaCyc, so a group may be only a fragment of its pathway.

1. UDP-N-acetylmuramate:NADP+ oxidoreductase, EC 1.1.1.158, 1.3.1.98
   NADP + UDP-MurNAc <-> NADPH + H+ + UDP-N-acetylglucosamine enolpyruvate  (cytosol)
   Genes: ABLL_RS13795

2. Phosphoenolpyruvate:UDP-N-acetyl-D-glucosamine 1-carboxyvinyl-transferase, EC 2.5.1.7
   UDP-N-acetylglucosamine + Phosphoenolpyruvate <-> Phosphate + UDP-N-acetylglucosamine enolpyruvate  (cytosol)
   Genes: ABLL_RS11825

3. chitobiose N-acetylglucosaminohydrolase, EC 3.2.1.52
   H2O + Chitobiose -> 2 N-Acetyl-D-glucosamine  (cytosol)
   Genes: ABLL_RS08875

4. Acetyl-CoA:D-glucosamine-1-phosphate N-acetyltransferase, EC 2.3.1.157
   Acetyl-CoA + D-Glucosamine1-phosphate -> CoA + H+ + N-Acetyl-D-glucosamine1-phosphate  (cytosol)
   Genes: ABLL_RS13690

5. UTP:N-acetyl-alpha-D-glucosamine-1-phosphate uridylyltransferase, EC 2.7.7.23
   UTP + N-Acetyl-D-glucosamine1-phosphate <-> PPi + UDP-N-acetylglucosamine  (cytosol)
   Genes: ABLL_RS13690

6. UDP-N-acetyl-D-glucosamine 2-epimerase, EC 3.2.1.183, 5.1.3.14
   H2O + UDP-N-acetylglucosamine -> UDP + N-Acetyl-D-mannosamine  (cytosol)
   Genes: ABLL_RS04135

7. phosphoenolpyruvate:N-acetyl-D-mannosamine C-(1-carboxyvinyl)transferase (phosphate-hydrolysing, 2-carboxy-2-oxoethyl-forming), EC 2.5.1.56, 4.1.3.19
   H2O + Phosphoenolpyruvate + N-Acetyl-D-mannosamine -> Phosphate + Neu5Ac  (cytosol)
   Genes: ABLL_RS13740

8. CTP:N-acetylneuraminate cytidylyltransferase, EC 2.7.7.43
   CTP + Neu5Ac -> PPi + H+ + CMP-N-acetylneuraminate  (cytosol)
   Genes: ABLL_RS04160 and ABLL_RS13725

9. UDP-N-acetyl-D-glucosamine 4-epimerase, EC 5.1.3.2, 5.1.3.7
   UDP-N-acetylglucosamine <-> UDP-N-acetyl-D-galactosamine  (cytosol)
   Genes: ABLL_RS04105

10. UDP-N-acetyl-D-glucosamine 2-epimerase, EC 5.1.3.14
   UDP-N-acetylglucosamine <-> UDP-N-acetyl-D-mannosamine  (cytosol)
   Genes: ABLL_RS04135

11. D-Glucosamine 1-phosphate 1,6-phosphomutase, EC 5.4.2.10
   D-Glucosamine1-phosphate <-> D-Glucosamine phosphate  (cytosol)
   Genes: ABLL_RS05445 and ABLL_RS01310 and ABLL_RS11415

Genes: ABLL_RS04160, ABLL_RS13725, ABLL_RS04135, ABLL_RS04105, ABLL_RS13740, ABLL_RS13795, ABLL_RS11825, ABLL_RS08875, ABLL_RS13690, ABLL_RS05445, ABLL_RS01310, ABLL_RS11415

Subsystem: Amino sugar and nucleotide sugar metabolism